Gut microbiome atlas model msp_0095: genome-scale metabolic model of unclassified Ruminococcaceae (metagenomic species pangenome msp_0095)
An automatically built model of a metagenomic species pangenome from the Human Gut Microbiome Atlas. It has no gene rules.

The model has 1673 reactions, 1627 metabolites and 0 genes. Metabolites by compartment: cytosol 1477, boundary 149, extracellularC 1.
The model file names no subsystems; reactions are grouped by the subsystem or pathway that their identifiers have in BiGG, VMH, KEGG or MetaCyc, so a group may be only a fragment of its pathway.

Subsystems (reactions, genes):
- Reactions with no subsystem: 492, 0
- Transport: 160, 0
- Exchange and demand reactions: 139, 0
- Purine metabolism: 62, 0
- Pyrimidine metabolism: 50, 0
- Fatty acid biosynthesis: 48, 0
- Cysteine and methionine metabolism: 26, 0
- Porphyrin and chlorophyll metabolism: 22, 0
- Glycolysis / Gluconeogenesis: 21, 0
- Arginine and proline metabolism: 21, 0
- Starch and sucrose metabolism: 19, 0
- Alanine, aspartate and glutamate metabolism: 18, 0
- Galactose metabolism: 18, 0
- Phenylalanine, tyrosine and tryptophan biosynthesis: 18, 0
- Aminoacyl-tRNA biosynthesis: 18, 0
- Nicotinate and nicotinamide metabolism: 17, 0
- Glycerophospholipid metabolism: 17, 0
- Valine, leucine and isoleucine degradation: 16, 0
- Terpenoid backbone biosynthesis: 16, 0
- Amino sugar and nucleotide sugar metabolism: 15, 0
- Glycine, serine and threonine metabolism: 15, 0
- Ubiquinone and other terpenoid-quinone biosynthesis: 15, 0
- One carbon pool by folate: 15, 0
- Lysine biosynthesis: 14, 0
- Pentose phosphate pathway: 14, 0
- Pantothenate and CoA biosynthesis: 13, 0
- Glycerolipid metabolism: 13, 0
- Valine, leucine and isoleucine biosynthesis: 13, 0
- Pyruvate metabolism: 11, 0
- Propanoate metabolism: 11, 0
- Folate biosynthesis: 11, 0
- Fructose and mannose metabolism: 11, 0
- Fatty acid elongation: 11, 0
- Citrate cycle (TCA cycle): 10, 0
- Drug metabolism - other enzymes: 10, 0
- Phenylalanine metabolism: 9, 0
- Glyoxylate and dicarboxylate metabolism: 9, 0
- Thiamine metabolism: 9, 0
- Histidine metabolism: 9, 0
- Peptidoglycan biosynthesis: 9, 0
- Methane metabolism: 8, 0
- Glutathione metabolism: 8, 0
- Streptomycin biosynthesis: 7, 0
- Fatty Acid Degradation: 7, 0
- Selenocompound metabolism: 7, 0
- Riboflavin metabolism: 6, 0
- Vitamin B6 metabolism: 6, 0
- Sulfur metabolism: 6, 0
- alpha-Linolenic acid metabolism: 6, 0
- Nitrogen metabolism: 5, 0
- Taurine and hypotaurine metabolism: 5, 0
- Pentose and glucuronate interconversions: 5, 0
- Tryptophan metabolism: 5, 0
- Butanoate metabolism: 5, 0
- Cyanoamino acid metabolism: 5, 0
- Benzoate degradation: 5, 0
- Lipopolysaccharide biosynthesis: 5, 0
- D-Glutamine and D-glutamate metabolism: 4, 0
- beta-Alanine metabolism: 4, 0
- Aminobenzoate degradation: 4, 0
- Primary bile acid biosynthesis: 4, 0
- Sphingolipid metabolism: 4, 0
- Glycosphingolipid biosynthesis - ganglio series: 4, 0
- Lysine degradation: 3, 0
- Phosphonate and phosphinate metabolism: 3, 0
- Biotin metabolism: 3, 0
- Inositol phosphate metabolism: 3, 0
- Tyrosine metabolism: 3, 0
- Phenylpropanoid biosynthesis: 3, 0
- Steroid biosynthesis: 3, 0
- Chloroalkane and chloroalkene degradation: 3, 0
- Biosynthesis of unsaturated fatty acids: 3, 0
- Lipoic acid metabolism: 3, 0
- Nitrotoluene degradation: 3, 0
- D-Alanine metabolism: 2, 0
- Synthesis and degradation of ketone bodies: 2, 0
- Carbon fixation in photosynthetic organisms: 2, 0
- Styrene degradation: 2, 0
- Butirosin and neomycin biosynthesis: 2, 0
- Limonene and pinene degradation: 2, 0
- Polyketide sugar unit biosynthesis: 2, 0
- Naphthalene degradation: 2, 0
- adenosylcobalamin biosynthesis II (aerobic): 2, 0
- glycine betaine biosynthesis IV (from glycine): 2, 0
- Ether lipid metabolism: 2, 0
- Ascorbate and aldarate metabolism: 2, 0
- Geraniol degradation: 2, 0
- superpathway of fatty acid biosynthesis II (plant): 2, 0
- (aminomethyl)phosphonate degradation: 1, 0
- pyruvate fermentation to acetate and lactate I: 1, 0
- superoxide radicals degradation: 1, 0
- glucose and glucose-1-phosphate degradation: 1, 0
- superpathway of chorismate metabolism: 1, 0
- S-methyl-5-thio-alpha-D-ribose 1-phosphate degradation II: 1, 0
- trehalose biosynthesis I: 1, 0
- beta-alanine biosynthesis II: 1, 0
- glycerol degradation V: 1, 0
- succinoglycan biosynthesis: 1, 0
- sedoheptulose bisphosphate bypass: 1, 0
- L-lysine biosynthesis I: 1, 0
- Furfural degradation: 1, 0
- methylglyoxal degradation VI: 1, 0
- superpathway of seleno-compound metabolism: 1, 0
- Steroid hormone biosynthesis: 1, 0
- D-Arginine and D-ornithine metabolism: 1, 0
- lactose degradation II: 1, 0
- Xylene degradation: 1, 0
- poly(ribitol phosphate) wall teichoic acid biosynthesis I (B. subtilis): 1, 0
- acetyl-CoA fermentation to butanoate II: 1, 0
- Isoflavonoid biosynthesis: 1, 0
- Biosynthesis of ansamycins: 1, 0
- Metabolism of xenobiotics by cytochrome P450: 1, 0
- long-chain fatty acid activation: 1, 0
- N-Glycan biosynthesis: 1, 0
- S-adenosyl-L-methionine cycle I: 1, 0
- Salmonella enterica serotype O:4 O antigen biosynthesis (group B1): 1, 0
- arsenate detoxification I (glutaredoxin): 1, 0
- Penicillin and cephalosporin biosynthesis: 1, 0
- UREA CYCLE: 1, 0
- vancomycin resistance I: 1, 0
- superpathway of cytosolic glycolysis (plants), pyruvate dehydrogenase and TCA cycle: 1, 0
- palmitate biosynthesis I (animals and fungi): 1, 0
- superpathway of branched chain amino acid biosynthesis: 1, 0
- spermine and spermidine degradation I: 1, 0
- superpathway of phospholipid biosynthesis I (bacteria): 1, 0
- 1,5-anhydrofructose degradation: 1, 0
- Retinol metabolism: 1, 0
- sulfide oxidation III (persulfide dioxygenase): 1, 0
- ATP biosynthesis: 1, 0
- L-leucine degradation I: 1, 0

Biomass reaction Biomass_Bacteria: 54.613 H2O + 59.98 ATP + 0.001787 NAD + 4.5e-05 NADH + 0.000335 NADPH + 0.000112 NADP + 0.000168 CoA + 0.01128 NH3 + 0.000223 FAD + 0.000223 Pyridoxal phosphate + 0.000223 S-Adenosyl-L-methionine + 0.000279 Acetyl-CoA + 0.2557 L-Glutamate + 0.000223 Heme + 0.003008 Mn2+ + 0.5953 Glycine + 0.003008 Zn2+ + 0.4991 L-Alanine + 0.2091 GTP + 0.3334 L-Lysine + 0.2342 L-Aspartate + 0.000223 GSH + 0.00376 Sulfate + 0.2874 L-Arginine + 0.1298 CTP + 0.2557 L-Glutamine + 0.2097 L-Serine + 0.000223 TPP + 0.003008 Cu2+ + 0.1493 L-Methionine + 0.1401 UTP + 0.004512 Ca2+ + 0.05523 L-Tryptophan + 0.18 L-Phenylalanine + 0.134 L-Tyrosine + 3.1e-05 Malonyl-CoA + 9.8e-05 Succinyl-CoA + 0.08899 L-Cysteine + 0.000223 Tetrahydrofolate + 0.004512 Cl- + 0.4378 L-Leucine + 0.02481 dATP + 0.03327 Putrescine + 0.0921 L-Histidine + 0.000223 5-10-Methylenetetrahydrofolate + 0.2148 L-Proline + 0.2342 L-Asparagine + 0.003008 Co2+ + 0.4119 L-Valine + 0.2465 L-Threonine + 0.000223 10-Formyltetrahydrofolate + 0.000223 Chorismate + 0.000223 Riboflavin + 0.02561 dGTP + 0.007519 Mg + 0.006744 Spermidine + 0.2823 L-Isoleucine + 0.000223 5-Methyltetrahydrofolate + 0.02561 dCTP + 0.02481 TTP + 0.000223 Siroheme + 5.5e-05 Bactoprenyl diphosphate + 0.006767 Fe2+ + 0.006767 fe3 + 0.001345 two linked disacharide tripeptide murein units (uncrosslinked, middle of chain) + 0.000605 two disacharide linked murein units, tripeptide crosslinked tetrapeptide (A2pm->D-ala) (middle of chain) + 0.005381 two linked disacharide tetrapeptide murein units (uncrosslinked, middle of chain) + 0.005448 two disacharide linked murein units, tetrapeptide corsslinked tetrapeptide (A2pm->D-ala) (middle of chain) + 0.000673 three disacharide linked murein units (tetrapeptide crosslinked tetrapeptide (A2pm->D-ala) & tetrapeptide corsslinked tetrapeptide (A2pm->D-ala)) (middle of chain) => 59.81 ADP + 58.8062 Phosphate + 0.7498 PPi + 59.81 H+ + Biomass